brassinosteroid biosynthesis II

Organism: Solanum tuberosum
Source: PotatoCyc_SGN Gramene table (computationally predicted pathway/genome database)

Identifier: PWY-2582
Synonyms: brassinosteroid biosynthesis - C-22 oxidation branch
Pathway class: Brassinosteroid Biosynthesis
Linked pathways: 6-deoxotyphasterol -> brassinosteroid biosynthesis I
Evidence in the reference record: experimental
References: PMID 10377996, 12376657, 17138693

Summary (from the reference record of this pathway):
Brassinosteroids are steroidal hormones that regulate the growth and development of plants. Brassinosteroids are C27, C28 and C29 steroids depending on their C-24 alkyl substituents. More than 50 free, naturally occurring brassinosteroids have been identified in plants, of which brassinolide (BL) is the most biologically active C28, and together with its C28 congeners, is distributed widely in the plant kingdom [PMID 15012241]. The biosynthesis pathway of brassinolide was initially elucidated using cultured Catharanthus roseus cells. Extensive metabolic studies suggested parallel-branched brassinolide pathways, namely the early and late C-6 oxidation pathways [PMID 14502988]. It has been proposed that the late C-6 oxidation pathway plays a predominant role in the light, whereas the early C-6 oxidation pathway is dominant in the dark (see brassinosteroid biosynthesis I) [PMID 10982435]. Recent studies suggest that there is a crosstalk between these parallel pathways, implying that they are not totally autonomous. The operation of an early C-22 oxidation branch of the brassinosteroid biosynthetic pathway has also been demonstrated [PMID 12376657]. The existence of this alternative biosynthesis branch has been postulated from the study of the Arabidopsis thaliana sax1 and det2 mutants. This novel bypass pathway is composed of C22-hydroxylated compounds. The sax1 phenotype could be rescued by application of synthetic 22α-hydroxy-campest-4-en-3-one and 22α-hydroxy-5α-campestan-3-one. These compounds have since been detected in planta [PMID 12376657, 11489171]. This C22α-hydroxy pathway seems to be active in the dark as, under those conditions, its compounds can also phenotypically restore dwf4 and det2 [PMID 10377996]. The Arabidopsis DWF4 which encodes a CYP90B1 monooxygenase was subsequently cloned. In vitro kinetic analysis showed that the Km value for campesterol was 9 times lower than that for campestanol, and that the catalytic efficiency (Kcat/Km) for campesterol was 325 times higher than that for campestanol [PMID 16460510]. In Arabidopsis seedlings, the concentration of campesterol was found to be 58 times higher than that of campestanol. Taken together it suggests that campesterol is the major substrate of CYP90B1 and that the C-22 hydroxylation branch is the main route of brassinosteroid biosynthesis in plants (at least in Arabidopsis) [PMID 16460510]. Additional shortcuts by C-23 hydroxylation have also been detected recently [PMID 17138693].

Reaction steps:
1. campesterol => campest-4-en-3β-ol (EC 5.3.3.1; RXN-709)
   no enzyme is linked to this step in the database
2. campest-4-en-3β-ol + NAD+ => campest-4-en-3-one + NADH + H+ (EC 1.1.1.357; RXN-710)
   no enzyme is linked to this step in the database
3. H+ + campest-4-en-3-one + dioxygen + NADPH => (22α)-hydroxy-campest-4-en-3-one + H2O + NADP+ (EC 1.14.13; RXN-4231)
   enzyme: STEROID 22-ALPHA-HYDROXYLASE, encoded by SGNU296266, SGNU297083, SGNU268688
4. H+ + campesterol + dioxygen + NADPH => (22α)-hydroxy-campesterol + H2O + NADP+ (EC 1.14.13; RXN-4225)
   enzyme: STEROID 22-ALPHA-HYDROXYLASE, encoded by SGNU296266, SGNU297083, SGNU268688
5. (22α)-hydroxy-campesterol + an oxidized electron carrier => (22α)-hydroxy-campest-4-en-3-one + a reduced two electron carrier (EC 1.1.99; RXN-4226)
   no enzyme is linked to this step in the database
6. H+ + (22α)-hydroxy-campest-4-en-3-one + NADPH => (22S,24R)-22-hydroxy-5α-ergostan-3-one + NADP+ (EC 1.3.1; RXN-4229)
   no enzyme is linked to this step in the database
   follows step 3
7. H+ + campest-4-en-3-one + NADPH => (5α)-campestan-3-one + NADP+ (EC 1.3.1; RXN-711)
   no enzyme is linked to this step in the database
   follows step 2
8. H+ + (5α)-campestan-3-one + dioxygen + NADPH => (22S,24R)-22-hydroxy-5α-ergostan-3-one + H2O + NADP+ (EC 1.14.13; RXN-4230)
   enzyme: STEROID 22-ALPHA-HYDROXYLASE, encoded by SGNU296266, SGNU297083, SGNU268688
9. (22S,24R)-22-hydroxy-5α-ergostan-3-one + a reduced two electron carrier => 6-deoxocathasterone + an oxidized electron carrier (EC 1.1; RXN-4228)
   no enzyme is linked to this step in the database
   follows step 6
10. (5α)-campestan-3-one + a reduced two electron carrier => campestanol + an oxidized electron carrier (EC 1.1; RXN-712)
   no enzyme is linked to this step in the database
   follows step 7
11. H+ + campestanol + dioxygen + NADPH => 6-deoxocathasterone + H2O + NADP+ (EC 1.14.13; RXN-773)
   enzyme: STEROID 22-ALPHA-HYDROXYLASE, encoded by SGNU296266, SGNU297083, SGNU268688
12. 6-deoxocathasterone + dioxygen + a reduced two electron carrier => 6-deoxoteasterone + H2O + an oxidized electron carrier (EC 1.14.99; RXN-774)
   no enzyme is linked to this step in the database
   follows step 9
13. 6-deoxoteasterone + an oxidized electron carrier => 3-dehydro-6-deoxoteasterone + a reduced two electron carrier (EC 1.1; RXN-775)
   no enzyme is linked to this step in the database
14. (22S,24R)-22-hydroxy-5α-ergostan-3-one + dioxygen + NADPH + H+ => 3-dehydro-6-deoxoteasterone + NADP+ + H2O (EC 1.14.13.112; RXN-11101)
   no enzyme is linked to this step in the database
   follows step 6
15. H+ + (22α)-hydroxy-campest-4-en-3-one + NADPH + dioxygen => (22R,23R)-22,23-dihydroxy-campest-4-en-3-one + NADP+ + H2O (EC 1.14.13; RXN-11530)
   no enzyme is linked to this step in the database
   follows step 5
16. H+ + (22α)-hydroxy-campesterol + NADPH + dioxygen => (22R,23R)-22,23-dihydroxycampesterol + NADP+ + H2O (EC 1.14.13; RXN-11529)
   no enzyme is linked to this step in the database
   follows step 4
17. (22R,23R)-22,23-dihydroxycampesterol + an oxidized electron carrier => (22R,23R)-22,23-dihydroxy-campest-4-en-3-one + a reduced two electron carrier (EC 1.1.99; RXN-11533)
   no enzyme is linked to this step in the database
18. (22R,23R)-22,23-dihydroxy-campest-4-en-3-one + a reduced two electron carrier => 3-dehydro-6-deoxoteasterone + an oxidized electron carrier (EC 1.1; RXN-11534)
   no enzyme is linked to this step in the database
   follows step 15
19. 3-dehydro-6-deoxoteasterone + a reduced two electron carrier => 6-deoxotyphasterol + an oxidized electron carrier (EC 1.1; RXN-776)
   no enzyme is linked to this step in the database
   follows step 14, 13
20. a reduced two electron carrier + (22S,24R)-22-hydroxy-5α-ergostan-3-one => 3-epi-6-deoxocathasterone + an oxidized electron carrier (EC 1.1.99; RXN-11532)
   no enzyme is linked to this step in the database
   follows step 6
21. H+ + 3-epi-6-deoxocathasterone + NADPH + dioxygen => 6-deoxotyphasterol + NADP+ + H2O (EC 1.14.13; RXN-11531)
   no enzyme is linked to this step in the database

Genes (3): SGNU296266, SGNU297083, SGNU268688
